Glyoxylate cycle in Microbacterium mangrovi

Class: Carbohydrate metabolism. Proteins placed by automatic annotation (unreviewed entries).

Sub-pathway: (S)-malate from isocitrate
Step 2 of 2: malate synthase (EC 2.3.3.9). Genes: LK09_10560 (A0A0B2A7Q4), LK09_00955 (A0A0B2A9T4)
  glyoxylate + acetyl-CoA + H2O = (S)-malate + CoA + H(+) [RHEA:18181]
